Protein glycosylation in Cucurbita maxima

Class: Protein modification. Proteins placed by automatic annotation (unreviewed entries).

Member: alpha-1,3-mannosyl-glycoprotein 2-beta-N-acetylglucosaminyltransferase (EC 2.4.1.101). Genes: LOC111468191 (A0A6J1HYZ9)
  N(4)-(alpha-D-Man-(1->3)-[alpha-D-Man-(1->3)-[alpha-D-Man-(1->6)]-alpha-D-Man-(1->6)]-beta-D-Man-(1->4)-beta-D-GlcNAc-(1->4)-beta-D-GlcNAc)-L-asparaginyl-[protein] (N-glucan mannose isomer 5A1,2) + UDP-N-acetyl-alpha-D-glucosamine = N(4)-{beta-D-GlcNAc-(1->2)-alpha-D-Man-(1->3)-[alpha-D-Man-(1->3)-[alpha-D-Man-(1->6)]-alpha-D-Man-(1->6)]-beta-D-Man-(1->4)-beta-D-GlcNAc-(1->4)-beta-D-GlcNAc}-L-asparaginyl-[protein] + UDP + H(+) [RHEA:11456]
Member: alpha-1,6-mannosyl-glycoprotein 2-beta-N-acetylglucosaminyltransferase (EC 2.4.1.143). Genes: LOC111468194 (A0A6J1HWS5)
  an N(4)-{beta-D-GlcNAc-(1->2)-alpha-D-Man-(1->3)-[alpha-D-Man-(1->6)]-beta-D-Man-(1->4)-beta-D-GlcNAc-(1->4)-beta-D-GlcNAc}-L-asparaginyl-[protein] + UDP-N-acetyl-alpha-D-glucosamine = N(4)-{beta-D-GlcNAc-(1->2)-alpha-D-Man-(1->3)-[beta-D-GlcNAc-(1->2)-alpha-D-Man-(1->6)]-beta-D-Man-(1->4)-beta-D-GlcNAc-(1->4)-beta-D-GlcNAc}-L-asparaginyl-[protein] + UDP + H(+) [RHEA:12941]
Member: UDP-N-acetylglucosamine--dolichyl-phosphate N-acetylglucosaminephosphotransferase (EC 2.7.8.15). Genes: LOC111466017 (A0A6J1HRR6), LOC111467210 (A0A6J1HW60)
  a di-trans,poly-cis-dolichyl phosphate + UDP-N-acetyl-alpha-D-glucosamine = an N-acetyl-alpha-D-glucosaminyl-diphospho-di-trans,poly-cis-dolichol + UMP [RHEA:13289]
Member: dolichyl-phosphate beta-D-mannosyltransferase (EC 2.4.1.83). Genes: LOC111481318 (A0A6J1IWU5)
  a di-trans,poly-cis-dolichyl phosphate + GDP-alpha-D-mannose = a di-trans,poly-cis-dolichyl beta-D-mannosyl phosphate + GDP [RHEA:21184]
Member: dolichyl-diphosphooligosaccharide--protein glycotransferase (EC 2.4.99.18). Genes: LOC111465046 (A0A6J1HKR3), LOC111485118 (A0A6J1JES0), LOC111490035 (A0A6J1K2C1), LOC111495815 (A0A6J1KNM0)
  a di-trans,poly-cis-dolichyl diphosphooligosaccharide + L-asparaginyl-[protein] = N(4)-(oligosaccharide-(1->4)-N-acetyl-beta-D-glucosaminyl-(1->4)-N-acetyl-beta-D-glucosaminyl)-L-asparaginyl-[protein] + a di-trans,poly-cis-dolichyl diphosphate + H(+) [RHEA:22980]
Member: GDP-Man:Man1GlcNAc2-PP-dolichol alpha-1,3-mannosyltransferase (EC 2.4.1.132); GDP-Man:Man2GlcNAc2-PP-dolichol alpha-1,6-mannosyltransferase (EC 2.4.1.257). Genes: LOC111480394 (A0A6J1J1C7)
  a beta-D-Man-(1->4)-beta-D-GlcNAc-(1->4)-alpha-D-GlcNAc-diphospho-di-trans,poly-cis-dolichol + GDP-alpha-D-mannose = an alpha-D-Man-(1->3)-beta-D-Man-(1->4)-beta-D-GlcNAc-(1->4)-alpha-D-GlcNAc-diphospho-di-trans,poly-cis-dolichol + GDP + H(+) [RHEA:29515]
  an alpha-D-Man-(1->3)-beta-D-Man-(1->4)-beta-D-GlcNAc-(1->4)-alpha-D-GlcNAc-diphospho-di-trans,poly-cis-dolichol + GDP-alpha-D-mannose = an alpha-D-Man-(1->3)-[alpha-D-Man-(1->6)]-beta-D-Man-(1->4)-beta-D-GlcNAc-(1->4)-alpha-D-GlcNAc-diphospho-di-trans,poly-cis-dolichol + GDP + H(+) [RHEA:29519]
Member: GDP-Man:Man3GlcNAc2-PP-dolichol alpha-1,2-mannosyltransferase (EC 2.4.1.131). Genes: LOC111491140 (A0A6J1K4M7)
  an alpha-D-Man-(1->3)-[alpha-D-Man-(1->6)]-beta-D-Man-(1->4)-beta-D-GlcNAc-(1->4)-alpha-D-GlcNAc-diphospho-di-trans,poly-cis-dolichol + 2 GDP-alpha-D-mannose = an alpha-D-Man-(1->2)-alpha-D-Man-(1->2)-alpha-D-Man-(1->3)-[alpha-D-Man-(1->6)]-beta-D-Man-(1->4)-beta-D-GlcNAc-(1->4)-alpha-D-GlcNAc-diphospho-di-trans,poly-cis-dolichol + 2 GDP + 2 H(+) [RHEA:29523]
Member: ditrans,polycis-polyprenyl diphosphate synthase [(2E,6E)-farnesyl diphosphate specific] (EC 2.5.1.87). Genes: LOC111484292 (A0A6J1J810), LOC111499983 (A0A6J1L369)
  n isopentenyl diphosphate + (2E,6E)-farnesyl diphosphate = a di-trans,poly-cis-polyprenyl diphosphate + n diphosphate [RHEA:53008]
Other members. Genes: LOC111465224 (A0A6J1HND6), LOC111465243 (A0A6J1HNP0), LOC111466388 (A0A6J1HNX1), LOC111467410 (A0A6J1HSG4), LOC111468205 (A0A6J1I1M0), LOC111469820 (A0A6J1I264), LOC111469243 (A0A6J1I2A8), LOC111469837 (A0A6J1I5R2), LOC111471986 (A0A6J1I7J1), LOC111470799 (A0A6J1I7U7), LOC111471175 (A0A6J1I978), LOC111470944 (A0A6J1I9R1), LOC111471553 (A0A6J1IBW9), LOC111472876 (A0A6J1IDG7), LOC111476461 (A0A6J1IEA7), LOC111477330 (A0A6J1IHR3), LOC111477827 (A0A6J1IIR1), LOC111477751 (A0A6J1IJT7), LOC111476858 (A0A6J1IM86), LOC111476904 (A0A6J1IMG4), LOC111477090 (A0A6J1INB0), LOC111478572 (A0A6J1INL6), LOC111480993 (A0A6J1IVI7), LOC111480285 (A0A6J1IY84), LOC111482205 (A0A6J1IZY6), LOC111483250 (A0A6J1J444), LOC111482647 (A0A6J1J4W4), LOC111484246 (A0A6J1J7T8), LOC111482907 (A0A6J1J9C2), LOC111484973 (A0A6J1JAC3), LOC111486033 (A0A6J1JE24), LOC111484098 (A0A6J1JFR4), LOC111485385 (A0A6J1JKF8), LOC111486262 (A0A6J1JP87), LOC111487250 (A0A6J1JT36), LOC111488551 (A0A6J1JUT1), LOC111488938 (A0A6J1JY50), LOC111490256 (A0A6J1K1N1), LOC111492152 (A0A6J1K496), LOC111491118 (A0A6J1K6I6), LOC111491809 (A0A6J1K7C4), LOC111493390 (A0A6J1K954), LOC111495457 (A0A6J1KG37), LOC111493946 (A0A6J1KHQ1), LOC111496261 (A0A6J1KJF0), LOC111497265 (A0A6J1KNL7), LOC111496399 (A0A6J1KQV3), LOC111497127 (A0A6J1KS40), LOC111498550 (A0A6J1KTM4), LOC111499081 (A0A6J1KVI0), LOC111497063 (A0A6J1KWJ5), LOC111498545 (A0A6J1KZR3), LOC111499960 (A0A6J1L7S8)
